Znf496
Organism: Mus musculus (translated from human by orthology)
Evidence: text mining, prediction, high-throughput screens or automatic expansion of pathway diagrams; not curated as such by hand
Identifier: Q5SXI5
Protein name: Zinc finger protein 496

Text-mined or predicted regulation:
Transcription factors without a cited paper, each regulates transcription of Znf496: Cebpa, Ctcf, Esr1, Ets1, Fos, Vdr, Znf263 [PAZAR, DoRothEA confidence D]; E2f1 [ENCODE-proximal]; Etv1, Zfx [ReMap, DoRothEA confidence D]; Stat1 [PAZAR, ReMap, DoRothEA confidence B]
Phosphorylation at Ser300 by Nek4 [PhosphoNetworks]